Lipoprotein biosynthesis (signal peptide cleavage) in Anaerococcus prevotii ACS-065-V-Col13

Class: Protein modification. Proteins placed by automatic annotation (unreviewed entries).

Other members. Genes: lspA (HMPREF9290_1318, F0GU97)
